Glycerol degradation via glycerol kinase pathway in Thecamonas trahens ATCC 50062

Class: Polyol metabolism. Proteins placed by automatic annotation (unreviewed entries).

Other members. Genes: AMSG_07321 (A0A0L0DGJ4)
